Coenzyme metabolism > tetrahydrofolate metabolism > pterin biosynthesis
Solanum tuberosum, MapMan bin assignment (Mercator4 v7, UniTato)

Identifier: 7.5.2
Parent bin: Coenzyme metabolism > tetrahydrofolate metabolism
Child terms with annotated genes: 7 > 5 > 2 > 1 (1); Coenzyme metabolism > tetrahydrofolate metabolism > pterin biosynthesis > 8-oxo-dGTP pyrophosphohydrolase *(NUDX1) (3); Coenzyme metabolism > tetrahydrofolate metabolism > pterin biosynthesis > dihydroneopterin aldolase *(FOLB1/2/3) (2)

7 > 5 > 2 > 1 (1):
Soltu.DM.06G033540

Coenzyme metabolism > tetrahydrofolate metabolism > pterin biosynthesis > 8-oxo-dGTP pyrophosphohydrolase *(NUDX1) (3):
- Soltu.DM.05G002370
- Soltu.DM.03G005230
- Soltu.DM.05G002360

Coenzyme metabolism > tetrahydrofolate metabolism > pterin biosynthesis > dihydroneopterin aldolase *(FOLB1/2/3) (2):
- Soltu.DM.04G011780
- Soltu.DM.10G027570
